A KEGG organism pathway
Organism: Peredibacter sp. HCB2-198
Derived from the reference map by orthology, which does not show that the pathway is active here.
Only part of this genome's gene assignments is listed here.

Reactions
  Itaconate <=> Itaconyl-CoA. ATP + Itaconate + CoA <=> ADP + Orthophosphate + Itaconyl-CoA (R02404, EC 6.2.1.5). Catalysed by succinyl-CoA synthetase alpha subunit: sucD (ACJVC5_09690).

Name of this pathway: C5-Branched dibasic acid metabolism - Peredibacter sp. HCB2-198
KEGG pathway perd00660
Class: Metabolism > Carbohydrate metabolism
